MapMan bin: RNA processing > mRNA sequestration > mRNA endoribonuclease (G3BP)
Species: Schrenkiella parvula
Database: MapMan bin assignment (PLAZA 5.0)
Identifier: 16.8.1
Parent bin: RNA processing > mRNA sequestration

Genes assigned to this bin (8):
Sp2g24290, Sp2g19030, Sp5g24300, Sp1g12190, Sp3g22740, Sp2g08780, Sp3g22220, Sp2g14480
